D-alanine biosynthesis in Lactobacillus acetotolerans

Class: Amino-acid biosynthesis. Proteins placed by automatic annotation (unreviewed entries).

Sub-pathway: D-alanine from L-alanine
Step 1 of 1: alanine racemase (EC 5.1.1.1). Genes: LBAT_0333 (A0A0D6A1P3)
  L-alanine = D-alanine [RHEA:20249]
